Na+-translocating NADH dehydrogenase in Thermosulfuriphilus ammonigenes ST65

Genome GCF_011207455.1 (Thermodesulfobacteriota); 1 of 7 orthologous groups present.

- NqrC, Na+-transporting NADH:ubiquinone oxidoreductase, subunit NqrC (COG2869; EC 7.2.1.1): G4V39_RS00175 (WP_166031001.1, 298 aa)
Not found in this genome: NqrA (COG1726), NqrB (COG1805), NqrD (COG1347), NqrE (COG2209), NqrF (COG2871), NqrM (COG2991)
